ABC transporters - Streptomyces vinaceusdrappus
KEGG pathway svq02010
Organism: Streptomyces vinaceusdrappus (Prokaryotes > Bacteria > Actinomycetota > Streptomyces)
Derived from the reference map by orthology, which does not show that the pathway is active here.
Only part of this genome's gene assignments is listed here.
Class: Environmental Information Processing > Membrane transport

[Interactions and regulation (reference wiring, genes placed by orthology)]
* Orthophosphate is linked to the complex of pstA + pstC + pstS (relation type not given).
* Molybdate is linked to modA (relation type not given).
* L-Glutamate is linked to N6Q81_25750 [gluB] (relation type not given).
* 2-Aminoethylphosphonate is linked to N6Q81_13395 [phnU] (relation type not given).
* Betaine/Choline/L-Proline is linked to N6Q81_21680 [proW] (relation type not given).
* Betaine/Choline/L-Proline is linked to N6Q81_26880 [opuC] (relation type not given).
* Galactose oligosaccharide/Cyclomaltodextrin/Maltodextrin is linked to N6Q81_10580 [ganQ] (relation type not given).
* L-Valine/L-Leucine/L-Isoleucine is linked to N6Q81_09570 [livK] (relation type not given).
* Lactose/L-Arabinose is linked to the complex of N6Q81_01450 [lacF] + N6Q81_34210 [lacE] (relation type not given).
* D-Methionine is linked to N6Q81_07230 [metN] (relation type not given).
* Sucrose/Maltose/alpha,alpha-Trehalose is linked to N6Q81_09210 [aglE] (relation type not given).
* Aldotetraouronic acid is linked to N6Q81_25395 [lplB] (relation type not given).
* Oligopeptide is linked to N6Q81_22865 [oppF] (relation type not given).
* N-Acetyl-D-glucosamine is linked to ngcE (relation type not given).
* alpha-1,5-L-Arabinobiose/alpha-1,5-L-Arabinotriose/alpha-1,5-L-Arabinotetraose is linked to N6Q81_01445 [araN] (relation type not given).
* Coelichelin/Fe-enterobactin is linked to the complex of N6Q81_32640 [fagD] + N6Q81_32625 [fepD] (relation type not given).
* Adenosine/Inosine/Uridine is linked to N6Q81_21950 [bmpA] (relation type not given).
* D-Xylose is linked to N6Q81_26555 [xylF] (relation type not given).
* AI-2/D-Ribose/D-Xylose is linked to N6Q81_28755 [rbsB] (relation type not given).
* Cobalt ion is linked to the complex of cbiQ + N6Q81_26295 [cbiO] (relation type not given).
* Nickel is linked to the complex of cbiQ + N6Q81_26295 [cbiO] (relation type not given).
* D-Rhamnose is linked to rhaS (relation type not given).
* Biotin is linked to N6Q81_10995 [ecfT] (relation type not given).

[Genes]
* N6Q81_09570: branched-chain amino acid ABC transporter substrate-binding protein [K01999]
* N6Q81_21680: ABC transporter permease subunit [K02001]
* N6Q81_26295: ATP-binding cassette domain-containing protein [K02006]
* cbiQ (N6Q81_14775): cobalt/nickel transport system permease protein [K02008]
* cbiQ (N6Q81_26300): cobalt/nickel transport system permease protein [K02008]
* modA (N6Q81_06240): molybdate transport system substrate-binding protein [K02020]
* pstC (N6Q81_16395): phosphate transport system permease protein [K02037]
* pstA (N6Q81_16400): phosphate transport system permease protein [K02038]
* pstS (N6Q81_16390): phosphate ABC transporter substrate-binding protein PstS [K02040]
* N6Q81_07230: ATP-binding cassette domain-containing protein [K02071]
* N6Q81_26880: ABC transporter substrate-binding protein [K05845]
* rbsD (N6Q81_12835): D-ribose pyranase [K06726; EC 5.4.99.62]
* N6Q81_21950: BMP family ABC transporter substrate-binding protein [K07335]
* ftsX (N6Q81_13920): cell division transport system permease protein [K09811]
* ftsE (N6Q81_13925): cell division transport system ATP-binding protein [K09812]
* N6Q81_25750: glutamate ABC transporter substrate-binding protein [K10005]
* N6Q81_34210: extracellular solute-binding protein [K10188]
* N6Q81_01450: sugar ABC transporter permease [K10189]
* ngcE (N6Q81_26535): N-acetylglucosamine transport system substrate-binding protein [K10200]
* N6Q81_09210: ABC transporter substrate-binding protein [K10232]
* N6Q81_28755: substrate-binding domain-containing protein [K10439]
* N6Q81_26555: sugar ABC transporter substrate-binding protein [K10543]
* chvE (N6Q81_11350): putative multiple sugar transport system substrate-binding protein [K10546]
* gguB (N6Q81_11360): putative multiple sugar transport system permease protein [K10547]
* gguA (N6Q81_11355): putative multiple sugar transport system ATP-binding protein [K10548; EC 7.5.2.-]
* rhaS (N6Q81_30970): rhamnose transport system substrate-binding protein [K10559]
* N6Q81_22865: dipeptide ABC transporter ATP-binding protein [K10823]
* N6Q81_13395: 2-aminoethylphosphonate ABC transporter permease subunit [K11083]
* N6Q81_10580: ABC transporter permease subunit [K15772]
* cydD (N6Q81_17275): ATP-binding cassette, subfamily C, bacterial CydCD [K16014]
* N6Q81_10995: energy-coupling factor transporter transmembrane protein EcfT [K16785]
* N6Q81_01445: extracellular solute-binding protein [K17234]
* N6Q81_25395: ABC transporter permease subunit [K17319]
* N6Q81_32625: iron ABC transporter permease [K23186]
* N6Q81_32640: iron-siderophore ABC transporter substrate-binding protein [K25286]
